Bipolaris sorokiniana CarveFungi after stoichiometry correction (JorgeAEP/JorgeEspejel_MasterThesis): Amino sugar and nucleotide sugar metabolism
Organism: Bipolaris sorokiniana
8 reactions and 7 genes.
The model file names no subsystems; reactions are grouped by the subsystem or pathway that their identifiers have in BiGG, VMH, KEGG or MetaCyc, so a group may be only a fragment of its pathway.

- 2 ferricytochrome b5 + NADH(2-) ⇌ 2 ferrocytochrome b5 + H+ + NAD(1-) in the cytosol. NADH:ferricytochrome-b5 oxidoreductase (1.6.2.2), encoded by XP_007700318.1.
- ATP(4-) + D-glucosamine(1+) → ADP(3-) + alpha-D-glucosamine 6-phosphate + H+ in the cytosol. ATP:D-glucosamine 6-phosphotransferase (2.7.1.1|2.7.1.8), encoded by XP_007698049.1.
- acetyl-CoA(4-) + alpha-D-glucosamine 6-phosphate ⇌ N-acetyl-D-glucosamine 6-phosphate + coenzyme A(4-) + H+ in the cytosol. acetyl-CoA:D-glucosamine-6-phosphate N-acetyltransferase (2.3.1.4), no gene assigned.
- N-acetyl-D-glucosamine 6-phosphate + water → acetate + alpha-D-glucosamine 6-phosphate in the cytosol. N-Acetyl-D-glucosamine-6-phosphate amidohydrolase (3.5.1.25), encoded by XP_007703198.1.
- alpha-D-glucosamine 6-phosphate + water → beta-D-fructofuranose 6-phosphate(2-) + ammonium in the cytosol. D-glucosamine-6-phosphate aminohydrolase (ketol isomerizing) (3.5.99.6), encoded by XP_007703053.1.
- N-acetyl-D-glucosamine 6-phosphate ⇌ N-acetyl-alpha-D-glucosamine 1-phosphate(2-) in the cytosol. N-Acetyl-D-glucosamine 1-phosphate 1.6-phosphomutase (5.4.2.3), encoded by XP_007703136.1.
- N-acetyl-alpha-D-glucosamine 1-phosphate(2-) + H+ + UTP(4-) → diphosphate(3-) + UDP-N-acetyl-alpha-D-glucosamine(2-) in the cytosol. UTP:N-acetyl-D-glucosamine-1-phosphate uridylyltransferase (2.7.7.23), encoded by XP_007704726.1.
- UDP-N-acetyl-alpha-D-glucosamine(2-) → Chitin monomer + H+ + UDP(3-) in the cytosol. UDP-N-acetyl-D-glucosamine:chitin 4-beta-N-acetylglucosaminyl-transferase (2.4.1.16), encoded by XP_007701816.1.

Genes: XP_007700318.1, XP_007701816.1, XP_007704726.1, XP_007703198.1, XP_007703053.1, XP_007703136.1, XP_007698049.1